One subsystem of EMBL GEMs Amycolatopsis taiwanensis DSM 45107, a genome-scale metabolic model of Amycolatopsis taiwanensis DSM 45107: 26 reactions and 44 genes.
The model file names no subsystems; reactions are grouped by the subsystem or pathway that their identifiers have in BiGG, VMH, KEGG or MetaCyc, so a group may be only a fragment of its pathway.

1. Cytochrome oxidase bd (ubiquinol-8: 2 protons)
   2 H+ [cytosol] + 0.5 O2 [cytosol] + Ubiquinol-8 [cytosol] → H2O [cytosol] + Ubiquinone-8 [cytosol] + 2 H+ [extracellular space]
   Genes: WP_027942428.1 and WP_027942429.1 and WP_043842765.1 and WP_084143855.1

2. Cytochrome oxidase bd (ubiquinol-8: 2 protons) (periplasm)
   2 H+ [cytosol] + 0.5 O2 [cytosol] + Ubiquinol-8 [cytosol] → H2O [cytosol] + Ubiquinone-8 [cytosol] + 2 H+ [periplasm]
   Genes: WP_027946419.1 and WP_052372786.1

3. Glucose dehydrogenase (ubiquinone-8 as acceptor) (periplasm)
   Ubiquinone-8 [cytosol] + D-Glucose [periplasm] + H2O [periplasm] → Ubiquinol-8 [cytosol] + D-Gluconate [periplasm] + H+ [periplasm]
   Genes: WP_027946232.1

4. Hydrogenase (ubiquinone-8: 2 protons)
   2 H+ [cytosol] + H2 [cytosol] + Ubiquinone-8 [cytosol] → Ubiquinol-8 [cytosol] + 2 H+ [extracellular space]
   Genes: WP_027944443.1 and WP_027944444.1

5. Hydrogenase (ubiquinone-8: 2 protons) (periplasm)
   2 H+ [cytosol] + H2 [cytosol] + Ubiquinone-8 [cytosol] → Ubiquinol-8 [cytosol] + 2 H+ [periplasm]
   Genes: WP_027944443.1 and WP_027944444.1

6. Hydrogenase (Demethylmenaquinone-8: 2 protons), EC 1.18.99.1
   2-Demethylmenaquinone 8 [cytosol] + 2 H+ [cytosol] + H2 [cytosol] → 2-Demethylmenaquinol 8 [cytosol] + 2 H+ [extracellular space]
   Genes: WP_027944443.1 and WP_027944444.1

7. Hydrogenase (Demethylmenaquinone-8: 2 protons) (periplasm), EC 1.18.99.1
   2-Demethylmenaquinone 8 [cytosol] + 2 H+ [cytosol] + H2 [cytosol] → 2-Demethylmenaquinol 8 [cytosol] + 2 H+ [periplasm]
   Genes: WP_027944443.1 and WP_027944444.1

8. L-Lactate dehydrogenase (ubiquinone), EC 1.1.2.3
   L-Lactate + Ubiquinone-8 → Pyruvate + Ubiquinol-8  (cytosol)
   Genes: WP_027945194.1 or (WP_027946915.1 and WP_027946916.1 and WP_027946917.1)

9. Pyruvate oxidase
   H2O + Pyruvate + Ubiquinone-8 → Acetate + CO2 + Ubiquinol-8  (cytosol)
   Genes: WP_027941898.1 or WP_027945086.1

10. NADH dehydrogenase (ubiquinone-8 )
   H+ + NADH + Ubiquinone-8 → NAD+ + Ubiquinol-8  (cytosol)
   Genes: WP_027943046.1 or WP_043840922.1

11. NADH dehydrogenase (demethylmenaquinone-8 & 0 protons)
   2-Demethylmenaquinone 8 + H+ + NADH → 2-Demethylmenaquinol 8 + NAD+  (cytosol)
   Genes: WP_043840922.1

12. NADPH Quinone Reductase (Ubiquinone-8)
   H+ + NADPH + Ubiquinone-8 → NADP+ + Ubiquinol-8  (cytosol)
   Genes: WP_027940669.1 or WP_027946607.1

13. NADPH Quinone Reductase (2-Demethylmenaquinone-8)
   2-Demethylmenaquinone 8 + H+ + NADPH → 2-Demethylmenaquinol 8 + NADP+  (cytosol)
   Genes: WP_027946607.1

14. NAD transhydrogenase, EC 1.6.1.3
   NAD+ + NADPH → NADH + NADP+  (cytosol)
   Genes: WP_027945412.1 or (WP_027940853.1 and WP_084143039.1) or (WP_027945206.1 and WP_027945207.1 and WP_052372350.1)

15. Nitrite Reductase (NADH), EC 1.7.1.4
   5 H+ + 3 NADH + Nitrite → 2 H2O + 3 NAD+ + Ammonium  (cytosol)
   Genes: WP_027942226.1 and WP_027946497.1 and WP_043840909.1

16. QRr
   H+ + NADPH + Ubiquinone → NADP+ + Ubiquinol  (cytosol)
   Genes: WP_027942486.1

17. NAD(P) transhydrogenase, EC 1.6.1.1
   NADH [cytosol] + NADP+ [cytosol] + 2 H+ [extracellular space] → 2 H+ [cytosol] + NAD+ [cytosol] + NADPH [cytosol]
   Genes: WP_027940853.1 and WP_084143039.1

18. NAD(P) transhydrogenase (periplasm), EC 1.6.1.1
   NADH [cytosol] + NADP+ [cytosol] + 2 H+ [periplasm] → 2 H+ [cytosol] + NAD+ [cytosol] + NADPH [cytosol]
   Genes: WP_027940853.1 and WP_084143039.1

19. Thioredoxin reductase (NADPH), EC 1.8.1.9
   H+ + NADPH + Oxidized thioredoxin → NADP+ + Reduced thioredoxin  (cytosol)
   Genes: WP_027941205.1 or WP_027941620.1 or WP_027942684.1 or WP_027943436.1 or WP_043843387.1

20. CYO1a
   2 H+ [cytosol] + 2 Ferricytochrome c [cytosol] + Ubiquinol [cytosol] → 2 H+ [extracellular space] + 2 Ferrocytochrome c C42H53FeN8O6S2 [cytosol] + Ubiquinone [cytosol]
   Genes: WP_027943285.1 and WP_027943286.1 and WP_052371400.1

21. CYO1b
   0.5 O2 + 2 Ferrocytochrome c C42H53FeN8O6S2 → H2O + 2 Ferricytochrome c  (cytosol)
   Genes: WP_027940682.1 and WP_027943287.1 and WP_027946154.1 and WP_084143308.1

22. Cytochrome oxidase bd (menaquinol-8: 2 protons) (periplasm)
   2 H+ [cytosol] + Menaquinol 8 [cytosol] + 0.5 O2 [cytosol] → H2O [cytosol] + Menaquinone 8 [cytosol] + 2 H+ [periplasm]
   Genes: WP_027945057.1 and WP_027945058.1 and WP_043842765.1 and WP_084143855.1

23. Hydrogenase (menaquinone8: 2 protons) (periplasm)
   2 H+ [cytosol] + H2 [cytosol] + Menaquinone 8 [cytosol] → Menaquinol 8 [cytosol] + 2 H+ [periplasm]
   Genes: WP_027944443.1 and WP_027944444.1

24. L-Lactate dehydrogenase (menaquinone), EC 1.1.2.3
   L-Lactate + Menaquinone 8 → Menaquinol 8 + Pyruvate  (cytosol)
   Genes: WP_027945194.1 or (WP_027946915.1 and WP_027946916.1 and WP_027946917.1)

25. NADH dehydrogenase (menaquinone-8 & 0 protons)
   H+ + Menaquinone 8 + NADH → Menaquinol 8 + NAD+  (cytosol)
   Genes: WP_027942037.1 or WP_043840922.1

26. NADPH Quinone Reductase (Menaquinone-8)
   H+ + Menaquinone 8 + NADPH → Menaquinol 8 + NADP+  (cytosol)
   Genes: WP_027942037.1 or WP_027946607.1

Subsystem: Oxidative Phosphorylation